Organism: Plasticicumulans acidivorans. Proteins placed by automatic annotation (unreviewed entries).

Member: phosphatidylglycerol--prolipoprotein diacylglyceryl transferase (EC 2.5.1.145). Genes: lgt (C7443_11622, A0A317MQX4)
  L-cysteinyl-[prolipoprotein] + a 1,2-diacyl-sn-glycero-3-phospho-(1'-sn-glycerol) = an S-1,2-diacyl-sn-glyceryl-L-cysteinyl-[prolipoprotein] + sn-glycerol 1-phosphate + H(+) [RHEA:56712]

Pathway: lipoprotein biosynthesis (diacylglyceryl transfer) (protein modification) in Plasticicumulans acidivorans.
